# Insulin resistance - Ochotona curzoniae (black-lipped pika)
KEGG pathway ocz04931
Organism: Ochotona curzoniae (black-lipped pika) (Eukaryotes > Animals > Mammals > Lagomorpha)
The steps and any description are KEGG's general ones. This genome's genes are matched to them by orthology.
Class: Human Diseases > Endocrine and metabolic disease

## Interactions and regulation (reference wiring, genes placed by orthology)
  Key: -> activation, -| inhibition, => induced expression, =| repressed expression, --- binding, -+- dissociation, ..> indirect effect, -/- lost interaction, ... state change.
  PTPN1/PTPN11/PTPRF -| INSR
  PTPN1/PTPN11/PTPRF -| IRS1 (dephosphorylation)
  INSR -> IRS1 (phosphorylation)
  IRS1 -> PIK3CD group (PIK3CD, PIK3CA, PIK3CB, PIK3R1, PIK3R2, 121154758 [PIK3R1_2_3])
  PIK3CD group -> PRKCZ
  INS -> RPS6KA2 group (RPS6KA2, RPS6KA1, RPS6KA6, RPS6KA3) (indirect effect)
  INS -> INSR
  RPS6KA2 group -> PPP1CA group (PPP1CA, PPP1CC, PPP1CB, PPP1R3B, PPP1R3E, PPP1R3C, PPP1R3D, PPP1R3A) (phosphorylation)
  PPP1CA group -> GYS2/GYS1 (dephosphorylation)
  GYS2/GYS1 -> Starch
  PRKCB -| INSR (phosphorylation)
  MTOR -> RPS6KB2/RPS6KB1 (phosphorylation)
  RPS6KB2/RPS6KB1 -| IRS1 (phosphorylation)
  GSK3B -| GYS2/GYS1 (phosphorylation)
  PRKAA1 group (PRKAA1, PRKAA2, PRKAB2, PRKAB1, PRKAG1, PRKAG3, PRKAG2) -| ACACB (phosphorylation)
  Malonyl-CoA -| CPT1B
  N-Acylsphingosine -> PRKCQ/PRKCB/PRKCD; PTPA
  PRKCQ/PRKCB/PRKCD -| IRS1 (phosphorylation)
  PTPA -| AKT3/AKT1/AKT2 (dephosphorylation)
  INS -> NR1H3/NR1H2; SREBF1 (indirect effect)
  INSR -> IRS2 (phosphorylation)
  IRS1 -> PIK3CD group
  IRS2 -> PIK3CD group
  NR1H3/NR1H2 -> SREBF1 (indirect effect)
  SREBF1 => ACACB
  PPP1CA group -| PYGL (dephosphorylation, indirect effect)
  PYGL -> D-Glucose (indirect effect)
  D-Fructose ..> PPARGC1B
  PPARGC1B -> SREBF1
  D-Glucose ..> PTPA
  PPARGC1A -> PPARA
  FOXO1/121168039 [FOXO1] => PCK2/PCK1
  PCK2/PCK1 -> D-Glucose (indirect effect)
  Malonyl-CoA -| CPT1A/121150174 [CPT1A]
  Diacylglycerol -> PRKCE; IKBKB
  PRKCE -> MAPK9/MAPK10/MAPK8
  PRKCE -| INSR (phosphorylation)
  MAPK9/MAPK10/MAPK8 -| IRS2 (phosphorylation)
  INSR -> OGT (phosphorylation)
  IRS1 -> PIK3CD group (phosphorylation)
  PIK3CD group -> Phosphatidylinositol-3,4,5-trisphosphate
  Phosphatidylinositol-3,4,5-trisphosphate -> 121151750 [PDPK1]/121167932 [PDPK1]
  121151750 [PDPK1]/121167932 [PDPK1] -> AKT3/AKT1/AKT2 (phosphorylation)
  AKT3/AKT1/AKT2 -> NOS3 (phosphorylation)
  AKT3/AKT1/AKT2 -| GSK3B; FOXO1/121168039 [FOXO1] (phosphorylation)
  NOS3 -> Nitric oxide
  GYS2/GYS1 glycosylates OGT
  GYS2/GYS1 -> (Gal)3 (GlcNAc)4 (Man)3
  OGT -| IRS1; PIK3CD group; 121151750 [PDPK1]/121167932 [PDPK1]; AKT3/AKT1/AKT2 (glycosylation)
  OGT glycosylates NOS3, GSK3B and NR1H3/NR1H2
  PTEN -| Phosphatidylinositol-3,4,5-trisphosphate (dephosphorylation)
  IL6 -> 121166575 [STAT3]/121170050 [STAT3] (indirect effect)
  121166575 [STAT3]/121170050 [STAT3] => SOCS3
  SOCS3 -| IRS1 (indirect effect)
  Nitric oxide -| IRS1
  TNF -> TNFRSF1A
  TNFRSF1A -> MAPK9/MAPK10/MAPK8; IKBKB (indirect effect)
  IKBKB phosphorylates NFKBIA
  IKBKB -| IRS1 (phosphorylation)
  NFKBIA -+- NFKB1/RELA
  NFKB1/RELA -> NOS3 (indirect effect)
  NFKB1/RELA => IL6; TNF
  NOS3 -> Nitric oxide (indirect effect)
  MAPK9/MAPK10/MAPK8 -| IRS1 (phosphorylation)
  SOCS3 ..> SREBF1
  SOCS3 -| IRS1; IRS2
  SREBF1 -| IRS2 (indirect effect)
  IKBKB -| IRS2 (phosphorylation)
  OGT glycosylates CRTC2/121166466 [CRTC2] and FOXO1/121168039 [FOXO1]
  CRTC2/121166466 [CRTC2] -> CREB1 group (CREB1, CREB3, CREB3L1, CREB3L3, CREB3L4, CREB3L2, CREB5, 121166463 [CREB3])
  CREB1 group -> PPARGC1A (indirect effect)
  PPARGC1A -> OGT

## Genes
  PYGL (121149429): glycogen phosphorylase, liver form isoform X1 [K00688; EC 2.4.1.1]
  GYS2 (121148302): glycogen synthase [K00693; EC 2.4.1.11]
  GYS1 (121154856): glycogen synthase [K00693; EC 2.4.1.11]
  GFPT2 (121145552): glutamine---fructose-6-phosphate transaminase (isomerizing) [K00820; EC 2.6.1.16]
  GFPT1 (121164903): glutamine---fructose-6-phosphate transaminase (isomerizing) [K00820; EC 2.6.1.16]
  PIK3CD (121161475): phosphatidylinositol 4,5-bisphosphate 3-kinase catalytic subunit delta isoform isoform X1 [K00922; EC 2.7.1.153]
  PIK3CA (121171187): phosphatidylinositol 4,5-bisphosphate 3-kinase catalytic subunit alpha isoform isoform X1 [K00922; EC 2.7.1.153]
  PIK3CB (121172364): phosphatidylinositol 4,5-bisphosphate 3-kinase catalytic subunit beta isoform [K00922; EC 2.7.1.153]
  PTEN (121153318): phosphatidylinositol-3,4,5-trisphosphate 3-phosphatase and dual-specificity protein phosphatase PTEN [K01110; EC 3.1.3.16, 3.1.3.48, 3.1.3.67]
  PCK2 (121149100): phosphoenolpyruvate carboxykinase (GTP) [K01596; EC 4.1.1.32]
  PCK1 (121161628): phosphoenolpyruvate carboxykinase (GTP) [K01596; EC 4.1.1.32]
  ACACB (121171948): acetyl-CoA carboxylase / biotin carboxylase 2 [K01946; EC 6.4.1.2, 6.3.4.14, 2.1.3.15]
  NFKB1 (121146973): nuclear factor NF-kappa-B p105 subunit [K02580]
  121154758: phosphatidylinositol 3-kinase regulatory subunit gamma isoform X1 [K02649]
  PIK3R1 (121155633): phosphatidylinositol 3-kinase regulatory subunit alpha isoform X1 [K02649]
  PIK3R2 (121163290): phosphatidylinositol 3-kinase regulatory subunit beta [K02649]
  GSK3B (121171149): glycogen synthase kinase 3 beta [K03083; EC 2.7.11.26]
  TNF (121161949): tumor necrosis factor superfamily, member 2 [K03156]
  TNFRSF1A (121155443): (RefSeq) tumor necrosis factor receptor superfamily member 1A [K03158]
  RPS6KA2 (121145990): (RefSeq) ribosomal protein S6 kinase alpha-2 isoform X1 [K04373; EC 2.7.11.1]
  RPS6KA1 (121156066): (RefSeq) ribosomal protein S6 kinase alpha-1 isoform X1 [K04373; EC 2.7.11.1]
  RPS6KA6 (121169060): (RefSeq) ribosomal protein S6 kinase alpha-6 isoform X1 [K04373; EC 2.7.11.1]
  RPS6KA3 (121169741): (RefSeq) ribosomal protein S6 kinase alpha-3 isoform X1 [K04373; EC 2.7.11.1]
  MAPK9 (121145550): mitogen-activated protein kinase 8/9/10 (c-Jun N-terminal kinase) [K04440; EC 2.7.11.24]
  MAPK10 (121147366): mitogen-activated protein kinase 8/9/10 (c-Jun N-terminal kinase) [K04440; EC 2.7.11.24]
  MAPK8 (121149874): mitogen-activated protein kinase 8/9/10 (c-Jun N-terminal kinase) [K04440; EC 2.7.11.24]
  AKT3 (121148020): RAC-gamma serine/threonine-protein kinase [K04456; EC 2.7.11.1]
  AKT1 (121152823): RAC-alpha serine/threonine-protein kinase isoform X1 [K04456; EC 2.7.11.1]
  AKT2 (121153647): RAC-beta serine/threonine-protein kinase isoform X1 [K04456; EC 2.7.11.1]
  INS (121150300): insulin [K04526]
  INSR (121163108): (RefSeq) insulin receptor isoform X1 [K04527; EC 2.7.10.1]
  RPS6KB2 (121150172): ribosomal protein S6 kinase beta [K04688; EC 2.7.11.1]
  RPS6KB1 (121170362): ribosomal protein S6 kinase beta [K04688; EC 2.7.11.1]
  121166575: signal transducer and activator of transcription 3 [K04692]
  121170050: signal transducer and activator of transcription 3 [K04692]
  SOCS3 (121162658): suppressor of cytokine signaling 3 [K04696]
  NFKBIA (121148989): (RefSeq) NF-kappa-B inhibitor alpha [K04734]
  RELA (121150118): transcription factor p65 [K04735]
  IL6 (121145860): interleukin-6 [K05405]
  PTPRF (121152315): receptor-type tyrosine-protein phosphatase F [K05695; EC 3.1.3.48]
  PTPN1 (121157265): tyrosine-protein phosphatase non-receptor type 1 [K05696; EC 3.1.3.48]
  CREB1 (121159431): cyclic AMP-responsive element-binding protein 1 [K05870]
  PRKCD (121165778): novel protein kinase C delta type [K06068; EC 2.7.11.13]
  CD36 (121150311): (RefSeq) platelet glycoprotein 4 [K06259]
  PPP1CA (121150085): (RefSeq) serine/threonine-protein phosphatase PP1-alpha catalytic subunit isoform X1 [K06269; EC 3.1.3.16]
  PPP1CC (121160876): (RefSeq) serine/threonine-protein phosphatase PP1-gamma catalytic subunit [K06269; EC 3.1.3.16]
  PPP1CB (121164777): (RefSeq) serine/threonine-protein phosphatase PP1-beta catalytic subunit isoform X1 [K06269; EC 3.1.3.16]
  121151750: 3-phosphoinositide-dependent protein kinase 1 [K06276; EC 2.7.11.1]
  121167932: 3-phosphoinositide-dependent protein kinase 1 isoform X1 [K06276; EC 2.7.11.1]
  IRS2 (121163580): insulin receptor substrate 2 [K07187]
  PPP1R3B (121146684): protein phosphatase 1 regulatory subunit 3A/B/C/D/E [K07189]
  PPP1R3E (121149132): protein phosphatase 1 regulatory subunit 3A/B/C/D/E [K07189]
  PPP1R3C (121149841): protein phosphatase 1 regulatory subunit 3A/B/C/D/E [K07189]
  PPP1R3D (121161688): protein phosphatase 1 regulatory subunit 3A/B/C/D/E [K07189]
  PPP1R3A (121170943): protein phosphatase 1 regulatory subunit 3A/B/C/D/E [K07189]
  SLC2A4 (121169769): MFS transporter, SP family, solute carrier family 2 (facilitated glucose transporter), member 4 [K07191]
  SREBF1 (121152457): (RefSeq) sterol regulatory element-binding protein 1 isoform X1 [K07197]
  PRKAA1 (121154500): (RefSeq) 5'-AMP-activated protein kinase catalytic subunit alpha-1 isoform X1 [K07198; EC 2.7.11.31]
  PRKAA2 (121155354): (RefSeq) 5'-AMP-activated protein kinase catalytic subunit alpha-2 [K07198; EC 2.7.11.31]
  PRKAB2 (121168672): 5'-AMP-activated protein kinase, regulatory beta subunit [K07199]
  PRKAB1 (121171954): 5'-AMP-activated protein kinase, regulatory beta subunit [K07199]
  PRKAG1 (121155286): 5'-AMP-activated protein kinase, regulatory gamma subunit [K07200]
  PRKAG3 (121160555): 5'-AMP-activated protein kinase, regulatory gamma subunit [K07200]
  PRKAG2 (121170910): 5'-AMP-activated protein kinase, regulatory gamma subunit [K07200]
  FOXO1 (121163732): forkhead box protein O1 [K07201]
  121168039: forkhead box protein O1 [K07201]
  PPARGC1A (121146843): alpha peroxisome proliferator-activated receptor gamma coactivator 1-alpha [K07202]
  MTOR (121161492): serine/threonine-protein kinase mTOR [K07203; EC 2.7.11.1]
  IKBKB (121165528): inhibitor of nuclear factor kappa-B kinase subunit beta [K07209; EC 2.7.11.10]
  PTPN11 (121160858): tyrosine-protein phosphatase non-receptor type 11 isoform X1 [K07293; EC 3.1.3.48]
  PPARA (121161149): peroxisome proliferator-activated receptor alpha [K07294]
  SLC2A1 (121152306): MFS transporter, SP family, solute carrier family 2 (facilitated glucose transporter), member 1 [K07299]
  SLC2A2 (121171285): MFS transporter, SP family, solute carrier family 2 (facilitated glucose transporter), member 2 [K07593]
  NR1H2 (121154901): liver X receptor beta [K08535]
  NR1H3 (121156462): liver X receptor alpha [K08536]
  SLC27A4 (121144745): solute carrier family 27 (fatty acid transporter), member 1/4 [K08745; EC 6.2.1.-]
  SLC27A1 (121163298): solute carrier family 27 (fatty acid transporter), member 1/4 [K08745; EC 6.2.1.-]
  SLC27A2 (121148764): solute carrier family 27 (fatty acid transporter), member 2 [K08746; EC 6.2.1.-, 6.2.1.3]
  SLC27A5 (121155177): solute carrier family 27 (fatty acid transporter), member 5 [K08748; EC 6.2.1.7]
  CPT1A (121150135): carnitine O-palmitoyltransferase 1, liver isoform [K08765; EC 2.3.1.21]
  121150174: carnitine O-palmitoyltransferase 1, liver isoform [K08765; EC 2.3.1.21]
  SLC27A3 (121168663): solute carrier family 27 (fatty acid transporter), member 3 [K08772; EC 6.2.1.-]
  CREB5 (121145888): cyclic AMP-responsive element-binding protein 5 [K09047]
  CREB3 (121144611): cyclic AMP-responsive element-binding protein 3 [K09048]
  CREB3L1 (121156555): cyclic AMP-responsive element-binding protein 3 [K09048]
  CREB3L3 (121163237): cyclic AMP-responsive element-binding protein 3 [K09048]
  121166463: cyclic AMP-responsive element-binding protein 3 [K09048]
  CREB3L4 (121168640): cyclic AMP-responsive element-binding protein 3 [K09048]
  CREB3L2 (121171000): cyclic AMP-responsive element-binding protein 3 [K09048]
  OGT (121169766): protein O-GlcNAc transferase [K09667; EC 2.4.1.255]
  AGT (121148034): angiotensinogen [K09821]
  NOS3 (121170732): nitric-oxide synthase, endothelial [K13242; EC 1.14.13.39]
  IRS1 (121158188): insulin receptor substrate 1 [K16172]
  121166466: CREB-regulated transcription coactivator 2 [K16333]
  CRTC2 (121168409): CREB-regulated transcription coactivator 2 [K16333]
  PTPA (121172537): serine/threonine-protein phosphatase 2A activator [K17605]
  TBC1D4 (121163643): (RefSeq) TBC1 domain family member 4 isoform X1 [K17902]
  PPARGC1B (121151363): peroxisome proliferator-activated receptor gamma coactivator 1-beta [K17962]
  PRKCE (121164860): novel protein kinase C epsilon type [K18050; EC 2.7.11.13]
  PRKCQ (121147902): novel protein kinase C theta type [K18052; EC 2.7.11.13]
  PRKCZ (121161425): atypical protein kinase C zeta type [K18952; EC 2.7.11.13]
  CPT1B (121163974): carnitine O-palmitoyltransferase 1, muscle isoform [K19523; EC 2.3.1.21]
  PRKCB (121151603): classical protein kinase C beta type [K19662; EC 2.7.11.13]
